Organism: Brachypodium distachyon
Source: MapMan bin assignment (PLAZA 5.0)

S8-class protease (subtilisin) families (28):
LOC100823506, Bradi4g24790, LOC100834549, LOC100833972, LOC100842833, LOC100843764, LOC100837181, LOC100839401, LOC100827078, LOC100826868, LOC100831803, LOC100845921, LOC100823367, LOC104584773, LOC100829052, LOC100841780, LOC100841071, LOC100823006, LOC100841126, LOC104582282, LOC100844401, LOC100841102, LOC100839372, LOC100834498, LOC100828864,
LOC100822086, LOC100840642, LOC104582435

S9-class plastidial glutamyl (1):
LOC100833428

S10-class carboxypeptidase (67):
- Bradi4g21645
- LOC100829079 (serine carboxypeptidase-like 27)
- Bradi1g19171
- LOC100846660 (serine carboxypeptidase-like 18)
- LOC100830060 (serine carboxypeptidase II-3)
- LOC106865401 (serine carboxypeptidase-like 51)
- LOC100843111 (serine carboxypeptidase-like 34)
- LOC100843718 (serine carboxypeptidase 1)
- LOC100823184 (serine carboxypeptidase-like 2)
- LOC100829030 (serine carboxypeptidase 24)
- LOC100832892 (serine carboxypeptidase 24)
- LOC100833385 (serine carboxypeptidase II-1)
- Bradi4g32430
- LOC100825866 (serine carboxypeptidase-like 19)
- Bradi2g00261
- Bradi1g19176
- LOC100832582 (serine carboxypeptidase II-3)
- LOC100835166 (serine carboxypeptidase-like 51)
- LOC100826536 (serine carboxypeptidase-like 50)
- LOC100834205 (serine carboxypeptidase 3)
- Bradi3g21565
- LOC100827166 (serine carboxypeptidase 24)
- LOC100835772 (serine carboxypeptidase-like 45)
- LOC100839952 (serine carboxypeptidase-like 42)
- LOC100823690 (serine carboxypeptidase-like 18)
- LOC100828726 (serine carboxypeptidase-like 27)
- Bradi4g04482
- Bradi2g23886
- LOC100835785 (serine carboxypeptidase-like 51)
- LOC100832770 (serine carboxypeptidase-like 18)
- LOC100837185 (serine carboxypeptidase-like 51)
- LOC100833146 (serine carboxypeptidase-like 45)
- LOC100842538 (serine carboxypeptidase-like 26)
- Bradi5g17860
- LOC100837084 (serine carboxypeptidase-like 51)
- LOC100823319 (serine carboxypeptidase II-3)
- Bradi1g09816
- Bradi1g18846
- Bradi5g11610
- LOC100828606 (serine carboxypeptidase-like 10)
- LOC100828905 (serine carboxypeptidase-like 10)
- LOC100843611 (serine carboxypeptidase-like 40)
- Bradi4g21649
- LOC100830058 (serine carboxypeptidase-like 40)
- LOC100825289 (serine carboxypeptidase-like 26)
- Bradi4g21632
- LOC100821361 (serine carboxypeptidase-like 34)
- Bradi2g37181
- LOC100823829 (serine carboxypeptidase-like 2)
- LOC106866403 (receptor-like protein EIX1)
- LOC100821828 (serine carboxypeptidase-like 34)
- LOC100823509 (serine carboxypeptidase-like 18)
- LOC100823071 (serine carboxypeptidase-like 17)
- LOC100845726 (serine carboxypeptidase-like 51)
- LOC100839940 (putative serine carboxypeptidase-like 23)
- LOC100846804 (serine carboxypeptidase 2)
- LOC100823812 (serine carboxypeptidase-like 3)
- LOC100829252 (serine carboxypeptidase 2)
- LOC100831767 (putative serine carboxypeptidase-like 23)
- LOC100837525 (serine carboxypeptidase-like 34)
- LOC106865739 (serine carboxypeptidase-like 18)
- LOC100837523 (serine carboxypeptidase-like)
- LOC100841420 (serine carboxypeptidase-like 26)
- LOC100822724 (serine carboxypeptidase II-2)
- LOC100845311 (serine carboxypeptidase-like 17)
- LOC100827396 (serine carboxypeptidase-like 34)
- LOC100827334 (serine carboxypeptidase-like 35)

S1-class protease (12):
LOC100824508 LOC100838681 LOC100832449 Bradi1g44936 LOC100836402 LOC100821363 LOC100829274 LOC100831092 LOC100830106 LOC100824173 LOC100822885 LOC100842047

S16-class protease (8):
- LOC100824626 (uncharacterized LOC100824626)
- LOC100824897 (protein cereblon)
- LOC100825973 (lon protease homolog 2, peroxisomal)
- LOC100828195 (protein cereblon)
- LOC100828571 (lon protease)
- LOC100834232 (uncharacterized LOC100834232)
- LOC100834991 (LON peptidase N-terminal domain and RING finger protein 1)
- LOC100844749 (lon protease homolog, mitochondrial)

S49-class plastidial protease (1):
- LOC100825414 (serine protease SPPA, chloroplastic)

S54-class protease (RBL)) (21):
Bradi1g61921 Bradi2g19550 LOC100824334 LOC100827999 LOC100829161 LOC100829598 LOC100829865 LOC100831235 LOC100833789 LOC100834190 LOC100834285 LOC100834911 LOC100836020 LOC100836172 LOC100836417 LOC100837307 LOC100839988 LOC100841940 LOC100842800 LOC100843508 LOC100843756

S28-class carboxypeptidase (5):
- LOC100834018 (probable serine protease EDA2)
- LOC100836531 (lysosomal Pro-X carboxypeptidase)
- LOC100826990 (probable serine protease EDA2)
- LOC100836646 (lysosomal Pro-X carboxypeptidase)
- LOC100838327 (lysosomal Pro-X carboxypeptidase)

Mitochondrion protease complex (5):
- LOC100824110 (CLP protease regulatory subunit CLPX1, mitochondrial)
- LOC100828675 (CLP protease regulatory subunit CLPX1, mitochondrial)
- LOC100828710 (CLP protease regulatory subunit CLPX1, mitochondrial)
- LOC100834344 (ATP-dependent Clp protease proteolytic subunit-related protein 2, chloroplastic)
- LOC100841212 (CLP protease regulatory subunit CLPX1, mitochondrial)

Chloroplast protease complex (18):
- Bradi5g23857
- LOC100842227 (ATP-dependent Clp protease proteolytic subunit-related protein 4, chloroplastic)
- LOC100825356 (chaperone protein ClpC2, chloroplastic)
- LOC100824309 (ATP-dependent Clp protease proteolytic subunit 4, chloroplastic)
- LOC100827598 (ATP-dependent Clp protease adapter protein CLPS1, chloroplastic)
- LOC100832682 (ATP-dependent Clp protease proteolytic subunit 6, chloroplastic)
- LOC100828490 (ATP-dependent Clp protease proteolytic subunit 3, chloroplastic)
- LOC100844920 (ATP-dependent Clp protease ATP-binding subunit CLPT1, chloroplastic)
- LOC100841936 (ATP-dependent Clp protease proteolytic subunit-related protein 1, chloroplastic)
- LOC100833912 (chaperone protein ClpC1, chloroplastic)
- LOC100827330 (chaperone protein ClpD2, chloroplastic)
- LOC100840449 (chaperone protein ClpD1, chloroplastic)
- LOC100831676 (ATP-dependent Clp protease proteolytic subunit 5, chloroplastic)
- LOC100833605 (chaperone protein ClpC1, chloroplastic)
- LOC100841462 (ATP-dependent Clp protease proteolytic subunit-related protein 3, chloroplastic)
- LOC100832648 (clp protease adapter protein ClpF, chloroplastic)
- Bradi1g05750
- LOC100841761 (chaperone protein ClpC2, chloroplastic)

MapMan bin: Protein homeostasis > proteolysis > serine-type peptidase activities
Identifier: 19.4.2
Parent bin: Protein homeostasis > proteolysis
Child terms with annotated genes: Protein homeostasis > proteolysis > serine-type peptidase activities > S8-class protease (subtilisin) families (28); Protein homeostasis > proteolysis > serine-type peptidase activities > S9-class plastidial glutamyl peptidase (CGEP) (1); Protein homeostasis > proteolysis > serine-type peptidase activities > S10-class serine carboxypeptidase (SCPL) (67); Protein homeostasis > proteolysis > serine-type peptidase activities > S1-class protease (Deg) (12); Protein homeostasis > proteolysis > serine-type peptidase activities > S16-class protease (LON) (8); Protein homeostasis > proteolysis > serine-type peptidase activities > S49-class plastidial protease (SppA) (1); Protein homeostasis > proteolysis > serine-type peptidase activities > S54-class protease (RBL)) (21); Protein homeostasis > proteolysis > serine-type peptidase activities > S28-class serine carboxypeptidase (5); Protein homeostasis > proteolysis > serine-type peptidase activities > mitochondrion Clp-type protease complex (5); Protein homeostasis > proteolysis > serine-type peptidase activities > chloroplast Clp-type protease complex (18)
